Pathway: Glycerophospholipid metabolism - Rhodopseudomonas palustris BisB18
KEGG pathway rpc00564
Organism: Rhodopseudomonas palustris BisB18 (Prokaryotes > Bacteria > Alphaproteobacteria > Rhodopseudomonas)
Projected from a reference pathway through KEGG orthologs, so not all of it need apply to this organism.
Class: Metabolism > Lipid metabolism

[Phosphatidylcholine (PC) biosynthesis, PE => PC (module M00091, complete in this genome)]
(1) Phosphatidylethanolamine => Phosphatidyl-N-methylethanolamine. S-Adenosyl-L-methionine + Phosphatidylethanolamine <=> S-Adenosyl-L-homocysteine + Phosphatidyl-N-methylethanolamine (R02056, EC 2.1.1.17). Catalysed by phosphatidylethanolamine/phosphatidyl-N-methylethanolamine N-methyltransferase: RPC_0331, RPC_0988.
(2) Phosphatidyl-N-methylethanolamine => Phosphatidyl-N-dimethylethanolamine. S-Adenosyl-L-methionine + Phosphatidyl-N-methylethanolamine <=> S-Adenosyl-L-homocysteine + Phosphatidyl-N-dimethylethanolamine (R03424, EC 2.1.1.71). Catalysed by phosphatidylethanolamine/phosphatidyl-N-methylethanolamine N-methyltransferase: RPC_0331, RPC_0988.
(3) Phosphatidyl-N-dimethylethanolamine => Phosphatidylcholine. S-Adenosyl-L-methionine + Phosphatidyl-N-dimethylethanolamine <=> S-Adenosyl-L-homocysteine + Phosphatidylcholine (R01320, EC 2.1.1.71). Catalysed by phosphatidylethanolamine/phosphatidyl-N-methylethanolamine N-methyltransferase: RPC_0331, RPC_0988.

[Phosphatidylethanolamine (PE) biosynthesis, PA => PS => PE (module M00093, complete in this genome)]
(1) Phosphatidate => CDP-diacylglycerol. CTP + Phosphatidate <=> Diphosphate + CDP-diacylglycerol (R01799, EC 2.7.7.41). Catalysed by phosphatidate cytidylyltransferase: RPC_2441.
(2) CDP-diacylglycerol => Phosphatidylserine. CDP-diacylglycerol + L-Serine <=> CMP + Phosphatidylserine (R01800, EC 2.7.8.8). Catalysed by CDP-diacylglycerol---serine O-phosphatidyltransferase: RPC_2096.
(3) Phosphatidylserine => Phosphatidylethanolamine. Phosphatidylserine <=> Phosphatidylethanolamine + CO2 (R02055, EC 4.1.1.65). Catalysed by phosphatidylserine decarboxylase: RPC_2095.

[Further reactions]
1,2-Diacyl-sn-glycerol => Phosphatidate. ATP + 1,2-Diacyl-sn-glycerol <=> ADP + Phosphatidate (R02240, EC 2.7.1.107). Catalysed by diacylglycerol kinase (ATP): RPC_2081.
1,2-Diacyl-sn-glycerol => Diacylglycerylhomoserine. 1,2-Diacyl-sn-glycerol + S-Adenosyl-L-methionine <=> Diacylglycerylhomoserine + 5'-Methylthioadenosine (R09072). Catalysed by S-adenosylmethionine-diacylglycerol 3-amino-3-carboxypropyl transferase: RPC_1274.
Diacylglycerylhomoserine => Diacylglyceryl-N,N,N-trimethylhomoserine. Diacylglycerylhomoserine + 3 S-Adenosyl-L-methionine <=> Diacylglyceryl-N,N,N-trimethylhomoserine + 3 S-Adenosyl-L-homocysteine (R09073). Catalysed by S-adenosylmethionine-diacylgycerolhomoserine-N-methlytransferase: RPC_1275.
sn-Glycerol 3-phosphate <=> Glycerone phosphate. sn-Glycerol 3-phosphate + NAD+ <=> Glycerone phosphate + NADH + H+ (R00842, EC 1.1.1.94). Catalysed by glycerol-3-phosphate dehydrogenase (NAD(P)+): RPC_0045.
1-Acyl-sn-glycerol 3-phosphate => Phosphatidate. Phosphatidate + CoA <=> 1-Acyl-sn-glycerol 3-phosphate + Acyl-CoA (R02241, EC 2.3.1.51). Catalysed by 1-acyl-sn-glycerol-3-phosphate acyltransferase: RPC_4864.
sn-Glycerol 3-phosphate <=> Glycerone phosphate. sn-Glycerol 3-phosphate + NADP+ <=> Glycerone phosphate + NADPH + H+ (R00844, EC 1.1.1.94). Catalysed by glycerol-3-phosphate dehydrogenase (NAD(P)+): RPC_0045.
sn-Glycerol 3-phosphate <=> Glycerone phosphate. sn-Glycerol 3-phosphate + FAD <=> Glycerone phosphate + FADH2 (R00848, EC 1.1.5.3). Catalysed by glycerol-3-phosphate dehydrogenase: RPC_1361.
sn-Glycerol 3-phosphate => 1-Acyl-sn-glycerol 3-phosphate. Acyl phosphate + sn-Glycerol 3-phosphate <=> 1-Acyl-sn-glycerol 3-phosphate + Orthophosphate (R12241, EC 2.3.1.275). Catalysed by acyl phosphate:glycerol-3-phosphate acyltransferase: RPC_2245.
Ethanolamine <=> Acetaldehyde. Ethanolamine <=> Acetaldehyde + Ammonia (R00749, EC 4.3.1.7). Catalysed by ethanolamine ammonia-lyase large subunit: RPC_1711; ethanolamine ammonia-lyase small subunit: RPC_1713.
CDP-diacylglycerol => Phosphatidylglycerophosphate. CDP-diacylglycerol + sn-Glycerol 3-phosphate <=> CMP + Phosphatidylglycerophosphate (R01801, EC 2.7.8.5). Catalysed by CDP-diacylglycerol---glycerol-3-phosphate 3-phosphatidyltransferase: RPC_0902.
CDP-diacylglycerol + Phosphatidylglycerol => Cardiolipin. Phosphatidylglycerol + CDP-diacylglycerol <=> Cardiolipin + CMP (R02030, EC 2.7.8.41). Catalysed by cardiolipin synthase (CMP-forming): RPC_2327.
Phosphatidylglycerol => Cardiolipin. 2 Phosphatidylglycerol <=> Cardiolipin + Glycerol (R07390, EC 2.7.8.-). Catalysed by cardiolipin synthase A/B: RPC_3927.
CDP-diacylglycerol => Phosphatidylcholine. CDP-diacylglycerol + Choline <=> CMP + Phosphatidylcholine (R05794, EC 2.7.8.24). Catalysed by phosphatidylcholine synthase: RPC_2618.

[Other genes on the map]
RPC_0764: alpha/beta hydrolase fold [K01048; EC 3.1.1.5]

[Compounds on the reference map, across all species]
Acyl-CoA; L-Serine; Acetaldehyde; sn-Glycerol 3-phosphate; Glycerone phosphate; Choline; Phosphatidylcholine; Ethanolamine; CDP-diacylglycerol; CDP-choline; Phosphatidylglycerol; Ethanolamine phosphate; Phosphatidylethanolamine; Phosphatidate; CDP-glycerol; CDP-ethanolamine; Choline phosphate; sn-Glycerol 1-phosphate; 1,2-Diacyl-sn-glycerol; sn-Glycero-3-phosphocholine; 1-Acyl-sn-glycerol 3-phosphate; 1-Phosphatidyl-D-myo-inositol; N-Methylethanolamine phosphate; sn-Glycero-3-phosphoethanolamine; Phosphatidyl-N-methylethanolamine; Acetylcholine; Phosphatidylserine; Acylglycerone phosphate; 1-Acylglycerophosphoinositol; L-Serine-phosphoethanolamine; Phosphatidylglycerophosphate; 2-Acyl-sn-glycerol 3-phosphate; 1-Acyl-sn-glycero-3-phosphocholine; 2-Acyl-sn-glycero-3-phosphocholine; Phosphatidyl-N-dimethylethanolamine; 1-Acyl-sn-glycero-3-phosphoethanolamine; 3-(O-Geranylgeranyl)-sn-glycerol 1-phosphate; 2,3-Bis-(O-geranylgeranyl)-sn-glycerol 1-phosphate; 2-Acyl-sn-glycero-3-phosphoethanolamine; 2-Acyl-sn-glycero-3-phosphoserine; Aminoacyl-phosphatidylglycerol; Cardiolipin; Triethanolamine; Diethanolamine; Phosphodimethylethanolamine; CDP-2,3-bis-(O-geranylgeranyl)-sn-glycerol; 1-Acyl-sn-glycero-3-phosphoserine; 1-Acyl-sn-glycero-3-phosphoglycerol; Monolysocardiolipin; Diacylglycerylhomoserine; Diacylglyceryl-N,N,N-trimethylhomoserine; 2,3-Bis-(O-geranylgeranyl)-sn-glycero-1-phospho-L-serine; 2,3-Bis-(O-phytanyl)-sn-glycerol 1-phosphate; Heptaprenylglyceryl phosphate; Heptaprenylglycerol; Diacetylheptaprenylglycerol

[Modules complete in this genome]
Phosphatidylcholine (PC) biosynthesis, PE => PC (M00091)
Phosphatidylethanolamine (PE) biosynthesis, PA => PS => PE (M00093)

[Related pathways]
Glycolysis / Gluconeogenesis; Glycine, serine and threonine metabolism; Glycerolipid metabolism; Inositol phosphate metabolism; Pyruvate metabolism
